One subsystem of EMBL GEMs Zunongwangia mangrovi DSM 24499, a genome-scale metabolic model of Zunongwangia mangrovi DSM 24499: 12 reactions and 20 genes.
The model file names no subsystems; reactions are grouped by the subsystem or pathway that their identifiers have in BiGG, VMH, KEGG or MetaCyc, so a group may be only a fragment of its pathway.

1. Alanyl aminopeptidase (cys-gly), EC 3.4.13.18
   Cys-Gly + H2O -> L-Cysteine + Glycine  (cytosol)
   Genes: WP_092542534.1 or WP_092543297.1 or WP_092544223.1 or WP_092544306.1

2. Cysteine Desulfhydrase, EC 4.4.1.8
   L-Cysteine + H2O -> Hydrogen sulfide + Ammonium + Pyruvate  (cytosol)
   Genes: WP_092539637.1 or WP_092540319.1 or WP_092540387.1

3. Cysteine synthase, EC 2.5.1.65
   O-Acetyl-L-serine + Hydrogen sulfide -> Acetate + L-Cysteine + H+  (cytosol)
   Genes: WP_092541163.1

4. Cysteine desulfurase
   L-Cysteine -> L-Alanine + Sulfur  (cytosol)
   Genes: WP_092544306.1

5. Cysteine transaminase, EC 2.6.1.3
   2-Oxoglutarate + L-Cysteine <-> L-Glutamate + Mercaptopyruvate  (cytosol)
   Genes: WP_092540408.1

6. Sulfate adenyltransferase, EC 2.7.7.4
   ATP + GTP + H2O + Sulfate -> Adenosine 5'-phosphosulfate + GDP + Phosphate + Diphosphate  (cytosol)
   Genes: WP_092544145.1 or (WP_092539483.1 and WP_092539484.1)

7. Adenylyl-sulfate kinase, EC 2.7.1.25
   Adenosine 5'-phosphosulfate + ATP -> ADP + H+ + 3'-Phosphoadenylyl sulfate  (cytosol)
   Genes: WP_092539485.1 or WP_092544052.1 or (WP_092539483.1 and WP_092539484.1)

8. Phosphoadenylyl-sulfate reductase (thioredoxin), EC 1.8.4.8
   3'-Phosphoadenylyl sulfate + Reduced thioredoxin -> 2 H+ + Adenosine 3',5'-bisphosphate + Sulfite + Oxidized thioredoxin  (cytosol)
   Genes: WP_013073791.1 or WP_092540677.1 or (WP_013073791.1 and WP_092540677.1) or (WP_092539688.1 and WP_092540677.1)

9. 3',5'-bisphosphate nucleotidase, EC 3.1.3.7
   H2O + Adenosine 3',5'-bisphosphate -> AMP + Phosphate  (cytosol)
   Genes: WP_092539393.1 or WP_092540560.1

10. Serine O-acetyltransferase, EC 2.3.1.30
   Acetyl-CoA + L-Serine <-> O-Acetyl-L-serine + CoA  (cytosol)
   Genes: WP_092541165.1

11. O-acetyl-L-serine sulfhydrylase, EC 2.5.1.47
   O-Acetyl-L-serine + Thiosulfate -> Acetate + S-Sulfo-L-cysteine  (cytosol)
   Genes: WP_092541163.1

12. S-sulfo-L-cysteine sulfite lyase
   2 Reduced glutathione + S-Sulfo-L-cysteine -> L-Cysteine + Oxidized glutathione + H+ + Sulfite  (cytosol)

Genes: WP_092539485.1, WP_092544052.1, WP_092539483.1, WP_092539484.1, WP_092542534.1, WP_092543297.1, WP_092544223.1, WP_092544306.1, WP_092539393.1, WP_092540560.1, WP_092539637.1, WP_092540319.1, WP_092540387.1, WP_092541163.1, WP_092540408.1, WP_013073791.1, WP_092540677.1, WP_092539688.1, WP_092544145.1, WP_092541165.1

Subsystem: Cysteine Metabolism